Organism: Lacticaseibacillus manihotivorans DSM 13343 = JCM 12514. Proteins placed by automatic annotation (unreviewed entries).

Sub-pathway: UDP from UMP (UMPK route)
Step 1 of 1: UMP kinase (EC 2.7.4.22). Genes: pyrH (FD01_GL000569, A0A0R1QSM6)
  UMP + ATP = UDP + ADP [RHEA:24400]

Sub-pathway: CTP from UDP
Step 2 of 2: CTP synthase (glutamine hydrolyzing) (EC 6.3.4.2). Genes: pyrG (FD01_GL001096, A0A0R1QI32)
  UTP + L-glutamine + ATP + H2O = CTP + L-glutamate + ADP + phosphate + 2 H(+) [RHEA:26426]
  UTP + NH4(+) + ATP = CTP + ADP + phosphate + 2 H(+) [RHEA:16597]
  L-glutamine + H2O = L-glutamate + NH4(+) [RHEA:15889]

Pathway: CTP biosynthesis via de novo pathway (pyrimidine metabolism) in Lacticaseibacillus manihotivorans DSM 13343 = JCM 12514.
